Betaine biosynthesis via choline pathway in Vreelandella nanhaiensis

Class: Amine and polyamine biosynthesis. Proteins placed by automatic annotation (unreviewed entries).

Sub-pathway: betaine from betaine aldehyde
Step 1 of 1: betaine-aldehyde dehydrogenase (EC 1.2.1.8); choline dehydrogenase (EC 1.1.99.1). Genes: betA (ELY38_09625, A0A3S0W911)
  betaine aldehyde + NAD(+) + H2O = glycine betaine + NADH + 2 H(+) [RHEA:15305]
  choline + A = betaine aldehyde + AH2 [RHEA:17433]
Step 1 of 1: betaine-aldehyde dehydrogenase (EC 1.2.1.8). Genes: betB (ELY38_09630, A0A3S0YX35)
  betaine aldehyde + NAD(+) + H2O = glycine betaine + NADH + 2 H(+) [RHEA:15305]
  betaine aldehyde + NADP(+) + H2O = glycine betaine + NADPH + 2 H(+) [RHEA:30067]

Not placed at a step:
Other members. Genes: betI (ELY38_09635, A0A3S0YJN0)
